A KEGG organism pathway
Organism: Ustilaginoidea virens (Eukaryotes > Fungi > Ascomycetes > Sordariomycetes)
Genes are placed on KEGG's reference pathway by orthology. The organism may not use every step.
Only part of this genome's gene assignments is listed here.

Reactions:
Globotriaosylceramide => Lactosylceramide. H2O + Globotriaosylceramide <=> D-Galactose + Lactosylceramide (R05961, EC 3.2.1.22). Catalysed by alpha-galactosidase: UV8b_00833 (66061611), UV8b_01853 (66062631).
Globoside => Globotriaosylceramide. H2O + Globoside <=> N-Acetyl-D-galactosamine + Globotriaosylceramide (R05963, EC 3.2.1.52). Catalysed by hexosaminidase: UV8b_01484 (66062262).

The pathway described above: Glycosphingolipid biosynthesis - globo and isoglobo series - Ustilaginoidea virens
KEGG pathway uvi00603
Class: Metabolism > Glycan biosynthesis and metabolism
